7-cyano-7-deazaguanine biosynthesis in Motilimonas pumila

Class: Purine metabolism. Proteins placed by automatic annotation (unreviewed entries).

Member: 6-carboxytetrahydropterin synthase (EC 4.1.2.50). Genes: D1Z90_15210 (A0A418YBZ0)
  7,8-dihydroneopterin 3'-triphosphate + H2O = 6-carboxy-5,6,7,8-tetrahydropterin + triphosphate + acetaldehyde + 2 H(+) [RHEA:27966]
Member: 7-carboxy-7-deazaguanine synthase (EC 4.3.99.3). Genes: queE (D1Z90_07340, A0A418YG91)
  6-carboxy-5,6,7,8-tetrahydropterin + H(+) = 7-carboxy-7-carbaguanine + NH4(+) [RHEA:27974]
Member: 7-cyano-7-deazaguanine synthase (EC 6.3.4.20). Genes: queC (D1Z90_07335, A0A418YG87)
  7-carboxy-7-carbaguanine + NH4(+) + 2 ATP = 7-cyano-7-carbaguanine + 2 AMP + 2 diphosphate + 2 H(+) [RHEA:27982]
